Organism: Roseinatronobacter thiooxidans. Proteins placed by automatic annotation (unreviewed entries).

Sub-pathway: CoA from (R)-pantothenate
Step 1 of 5: pantothenate kinase (EC 2.7.1.33). Genes: coaX (LY56_00164, A0A2W7QL28)
  (R)-pantothenate + ATP = (R)-4'-phosphopantothenate + ADP + H(+) [RHEA:16373]
Step 3 of 5: phosphopantothenoylcysteine decarboxylase (EC 4.1.1.36); phosphopantothenate--cysteine ligase (CTP) (EC 6.3.2.5). Genes: coaBC (LY56_00703, A0A2W7RA05)
  N-[(R)-4-phosphopantothenoyl]-L-cysteine + H(+) = (R)-4'-phosphopantetheine + CO2 [RHEA:16793]
  (R)-4'-phosphopantothenate + L-cysteine + CTP = N-[(R)-4-phosphopantothenoyl]-L-cysteine + CMP + diphosphate + H(+) [RHEA:19397]
Step 4 of 5: pantetheine-phosphate adenylyltransferase (EC 2.7.7.3). Genes: coaD (LY56_00263, A0A2W7RBQ0)
  (R)-4'-phosphopantetheine + ATP + H(+) = 3'-dephospho-CoA + diphosphate [RHEA:19801]
Step 5 of 5: dephospho-CoA kinase (EC 2.7.1.24). Genes: coaE (LY56_01420, A0A2W7QW70)
  3'-dephospho-CoA + ATP = ADP + CoA + H(+) [RHEA:18245]

Pathway: coenzyme A biosynthesis (cofactor biosynthesis) in Roseinatronobacter thiooxidans.
